# Other glycan degradation - Tarenaya hassleriana (spider flower)
KEGG pathway thj00511
Organism: Tarenaya hassleriana (spider flower) (Eukaryotes > Plants > Eudicots > Caper family)
Derived from the reference map by orthology, which does not show that the pathway is active here.
Class: Metabolism > Glycan biosynthesis and metabolism

Genes
* 104824194: uncharacterized protein LOC104824194 [K01190; EC 3.2.1.23]
* 104812215: beta-galactosidase 17 [K12309; EC 3.2.1.23]
* 104805676: beta-hexosaminidase 3 [K12373; EC 3.2.1.52]
* 104810013: beta-hexosaminidase 1 isoform X1 [K12373; EC 3.2.1.52]
* 104826178: beta-hexosaminidase 2 [K12373; EC 3.2.1.52]
* 104805301: alpha-mannosidase At3g26720 [K01191; EC 3.2.1.24]
* 104821137: probable alpha-mannosidase At5g13980 [K01191; EC 3.2.1.24]
* 104816686: cytosolic endo-beta-N-acetylglucosaminidase 1 [K01227; EC 3.2.1.96]
* 104824841: alpha-L-fucosidase 1-like [K01206; EC 3.2.1.51]
* 104826383: alpha-L-fucosidase 1 isoform X1 [K01206; EC 3.2.1.51]
* 104825554: alpha-L-fucosidase 3 [K01206; EC 3.2.1.51]
* 104819550: alpha-L-fucosidase 2 [K15923; EC 3.2.1.51]
* 104818311: probable isoaspartyl peptidase/L-asparaginase 3 isoform X1 [K01444; EC 3.5.1.26]
* 104799827: non-lysosomal glucosylceramidase [K17108; EC 3.2.1.45]
* 104806753: non-lysosomal glucosylceramidase [K17108; EC 3.2.1.45]
* 104808721: non-lysosomal glucosylceramidase [K17108; EC 3.2.1.45]
